Aeromonas_bestiarum_S25_bc25_testmultiplegenomes (TheMEMOLab/SalmonMicrobialGenomeAtlas_SMGA): Pyrimidine synthesis
Organism: Aeromonas bestiarum
23 reactions and 11 genes.

- 2 ATP + L-glutamine + H2O + Bicarbonate -> 2 ADP + Carbamoyl phosphate + L-glutamate + 2 H+ + phosphate in the cytosol. Carbamoyl-Phosphate Synthase (Glutamine-Hydrolysing) (EC 6.3.5.5), encoded by Aeromonas_bestiarum_S25_bc25__testmultiplegenomes.RAST.CDS.3074 and Aeromonas_bestiarum_S25_bc25__testmultiplegenomes.RAST.CDS.3073.
- L-aspartate + Carbamoyl phosphate -> N-Carbamoyl-L-aspartate + H+ + phosphate in the cytosol. aspartate carbamoyltransferase (EC 2.1.3.2), encoded by Aeromonas_bestiarum_S25_bc25__testmultiplegenomes.RAST.CDS.373 or Aeromonas_bestiarum_S25_bc25__testmultiplegenomes.RAST.CDS.372.
- (S)-dihydroorotate + H2O <-> N-Carbamoyl-L-aspartate + H+ in the cytosol. Dihydroorotase (EC 3.5.2.3), encoded by Aeromonas_bestiarum_S25_bc25__testmultiplegenomes.RAST.CDS.2141.
- ATP + L-glutamine + H2O + UTP -> ADP + CTP + L-glutamate + 2 H+ + phosphate in the cytosol. CTP Synthase (Glutamine) (EC 6.3.4.2), encoded by Aeromonas_bestiarum_S25_bc25__testmultiplegenomes.RAST.CDS.981.
- (S)-dihydroorotate + Ubiquinone-8 -> Orotate + Ubiquinol-8 in the cytosol. dihydoorotic acid dehydrogenase (quinone8), encoded by Aeromonas_bestiarum_S25_bc25__testmultiplegenomes.RAST.CDS.2540.
- Orotate + 5-Phospho-alpha-D-ribose 1-diphosphate -> Orotidine 5-phosphate + Diphosphate in the cytosol. Orotidine-5-phosphate pyrophosphate phosphoribosyltransferase, encoded by Aeromonas_bestiarum_S25_bc25__testmultiplegenomes.RAST.CDS.257.
- H+ + Orotidine 5-phosphate -> CO2 + UMP in the cytosol. Orotidine-5-Phosphate Decarboxylase (EC 4.1.1.23), encoded by Aeromonas_bestiarum_S25_bc25__testmultiplegenomes.RAST.CDS.2057.
- (S)-dihydroorotate + Menaquinone 8 -> Menaquinol 8 + Orotate in the cytosol. dihydroorotic acid (menaquinone-8), encoded by Aeromonas_bestiarum_S25_bc25__testmultiplegenomes.RAST.CDS.2540.
- ATP + Uridine -> ADP + H+ + UMP in the cytosol. Uridine Kinase (ATP:Uridine) (EC 2.7.1.213, 2.7.1.48), encoded by Aeromonas_bestiarum_S25_bc25__testmultiplegenomes.RAST.CDS.2481.
- Cytidine + dCTP -> CMP + dCDP + H+ in the cytosol. cytidine kinase (dCTP:Cytidine), encoded by Aeromonas_bestiarum_S25_bc25__testmultiplegenomes.RAST.CDS.2481.
- Cytidine + dUTP -> CMP + dUDP + H+ in the cytosol. cytidine kinase (dUTP:Cytidine), encoded by Aeromonas_bestiarum_S25_bc25__testmultiplegenomes.RAST.CDS.2481.
- Cytidine + dATP -> CMP + dADP + H+ in the cytosol. cytidine kinase (dATP:Cytidine), encoded by Aeromonas_bestiarum_S25_bc25__testmultiplegenomes.RAST.CDS.2481.
- Cytidine + dGTP -> CMP + dGDP + H+ in the cytosol. cytidine kinase (dGTP:Cytidine), encoded by Aeromonas_bestiarum_S25_bc25__testmultiplegenomes.RAST.CDS.2481.
- Cytidine + dTTP -> CMP + dTDP + H+ in the cytosol. cytidine kinase (dTTP:Cytidine), encoded by Aeromonas_bestiarum_S25_bc25__testmultiplegenomes.RAST.CDS.2481.
- GTP + Uridine -> GDP + H+ + UMP in the cytosol. uridine kinase (GTP:Uridine) (EC 2.7.1.48), encoded by Aeromonas_bestiarum_S25_bc25__testmultiplegenomes.RAST.CDS.2481.
- ITP(3-) + Uridine -> H+ + IDP(3-) + UMP in the cytosol. uridine kinase (ITP:Uridine) (EC 2.7.1.48), encoded by Aeromonas_bestiarum_S25_bc25__testmultiplegenomes.RAST.CDS.2481.
- Uridine + UTP -> H+ + UDP + UMP in the cytosol. uridine kinase (UTP:Uridine), encoded by Aeromonas_bestiarum_S25_bc25__testmultiplegenomes.RAST.CDS.2481.
- dCTP + Uridine -> dCDP + H+ + UMP in the cytosol. uridine kinase (dCTP:Uridine), encoded by Aeromonas_bestiarum_S25_bc25__testmultiplegenomes.RAST.CDS.2481.
- dUTP + Uridine -> dUDP + H+ + UMP in the cytosol. uridine kinase (dUTP:Uridine), encoded by Aeromonas_bestiarum_S25_bc25__testmultiplegenomes.RAST.CDS.2481.
- dATP + Uridine -> dADP + H+ + UMP in the cytosol. uridine kinase (dATP:Uridine), encoded by Aeromonas_bestiarum_S25_bc25__testmultiplegenomes.RAST.CDS.2481.
- dGTP + Uridine -> dGDP + H+ + UMP in the cytosol. uridine kinase (dGTP:Uridine), encoded by Aeromonas_bestiarum_S25_bc25__testmultiplegenomes.RAST.CDS.2481.
- dTTP + Uridine -> dTDP + H+ + UMP in the cytosol. uridine kinase (dTTP:Uridine), encoded by Aeromonas_bestiarum_S25_bc25__testmultiplegenomes.RAST.CDS.2481.
- alpha-D-Ribose 5-phosphate + uracil <-> H2O + Pseudouridine 5-phosphate in the cytosol. yUMP synthetase, encoded by Aeromonas_bestiarum_S25_bc25__testmultiplegenomes.RAST.CDS.3948.